676721238 targets
Sisymbrium irio, PlantRegMap

Method: promoter scan with the factor's binding motif, no further support

Genes with the motif in their promoter (226):
676753856, 676708062, 676766368, 676757548, 676732836, 676784682, 676735682, 676748238, 676723494, 676754474, 676755306, 676774744, 676741788, 676713582, 676759942, 676764470, 676735080, 676790256, 676794512, 676713238, 676739294, 676788822, 676753444, 676783106, 676697092,
676708934, 676751006, 676747710, 676782516, 676747914, 676717830, 676703382, 676737342, 676714680, 676723482, 676753106, 676721520, 676724578, 676756416, 676780962, 676716790, 676764340, 676711114, 676726424, 676782952, 676761466, 676792408, 676766022, 676770688, 676729918,
676747430, 676734304, 676793228, 676773922, 676742546, 676768146, 676717184, 676774386, 676726986, 676750938, 676699586, 676769996, 676786392, 676781928, 676792042, 676776740, 676754312, 676759620, 676748220, 676727190, 676769238, 676743340, 676789542, 676790108, 676750930,
676754672, 676776742, 676751044, 676731774, 676709002, 676715088, 676712394, 676725734, 676738938, 676775950, 676708104, 676737414, 676764968, 676753134, 676793758, 676728190, 676745192, 676721486, 676696482, 676751550, 676794216, 676734598, 676706926, 676713164, 676788530,
676708412, 676740250, 676743220, 676734878, 676726114, 676720148, 676771104, 676763820, 676708012, 676761508, 676724436, 676762688, 676710388, 676793754, 676740176, 676720532, 676767584, 676726112, 676760226, 676727478, 676711912, 676783784, 676755240, 676768614, 676701258,
676731488, 676740904, 676719300, 676777436, 676715308, 676704628, 676709492, 676717592, 676755082, 676740838, 676756712, 676703362, 676729466, 676714960, 676708120, 676774990, 676712638, 676742512, 676700068, 676769202, 676761922, 676735376, 676774986, 676713450, 676751652,
676758904, 676772782, 676708342, 676704902, 676760974, 676792896, 676777978, 676698372, 676762150, 676769476, 676783244, 676794218, 676750704, 676751050, 676724480, 676735684, 676789536, 676761468, 676718288, 676746498, 676768612, 676719796, 676724064, 676794724, 676777960,
676763726, 676703700, 676701272, 676779372, 676742356, 676783756, 676750962, 676780412, 676747500, 676720622, 676710594, 676790982, 676785352, 676707380, 676711152, 676739922, 676728166, 676745964, 676783754, 676721580, 676792608, 676768280, 676734438, 676699600, 676711800,
676730816, 676762382, 676764468, 676735686, 676704466, 676727192, 676772250, 676788918, 676742416, 676777954, 676711530, 676788920, 676772166, 676756498, 676756678, 676755238, 676742018, 676793056, 676782532, 676786434, 676731490, 676779642, 676753118, 676777722, 676722668,
676782228
